Fatty acid biosynthesis in Deferribacter autotrophicus

Class: Lipid metabolism. Proteins placed by automatic annotation (unreviewed entries).

Member: beta-ketoacyl-[acyl-carrier-protein] synthase III (EC 2.3.1.180). Genes: fabH (FHQ18_02290, A0A5A8F758)
  malonyl-[ACP] + acetyl-CoA + H(+) = 3-oxobutanoyl-[ACP] + CO2 + CoA [RHEA:12080]
Member: 3-oxoacyl-[acyl-carrier-protein] reductase (EC 1.1.1.100). Genes: fabG (FHQ18_02300, A0A5A8F541)
  a (3R)-hydroxyacyl-[ACP] + NADP(+) = a 3-oxoacyl-[ACP] + NADPH + H(+) [RHEA:17397]
Member: beta-ketoacyl-[acyl-carrier-protein] synthase I (EC 2.3.1.41); beta-ketoacyl-[acyl-carrier-protein] synthase II (EC 2.3.1.179). Genes: fabF (FHQ18_02310, A0A5A8F8N9)
  a fatty acyl-[ACP] + malonyl-[ACP] + H(+) = a 3-oxoacyl-[ACP] + holo-[ACP] + CO2 [RHEA:22836]
  (9Z)-hexadecenoyl-[ACP] + malonyl-[ACP] + H(+) = 3-oxo-(11Z)-octadecenoyl-[ACP] + holo-[ACP] + CO2 [RHEA:55040]
Other members. Genes: accB (FHQ18_04310, A0A5A8F3F7), acpP (FHQ18_02305, A0A5A8F8G1)
